Organism: Pseudomonas putida. Proteins placed by automatic annotation (unreviewed entries).

Member: cysteine desulfurase (EC 2.8.1.7). Genes: iscS (KF715C_ch9940, A0A166HR13)
  (sulfur carrier)-H + L-cysteine = (sulfur carrier)-SH + L-alanine [RHEA:43892]

Pathway: iron-sulfur cluster biosynthesis (cofactor biosynthesis) in Pseudomonas putida.
